Multi-process regulation > RAM (Regulation of Ace2 and Morphogenesis) signalling > protein kinase component (NDR)
Tarenaya hassleriana, MapMan bin assignment (PLAZA 5.0)

Identifier: 27.12.1
Parent bin: Multi-process regulation > RAM (Regulation of Ace2 and Morphogenesis) signalling

Genes assigned to this bin (6):
THA.LOC104803676, THA.LOC104804443, THA.LOC104808629, THA.LOC104814521, THA.LOC104814634, THA.LOC104822241
